RNA biosynthesis > RNA polymerase II-dependent transcription > transcription co-activation > SAGA complex > SPT recruitment module > component SPT20/ADA5
Arabidopsis thaliana, MapMan bin assignment (MapMan store resource 532)

Identifier: 15.3.4.3.3.3
Parent bin: RNA biosynthesis > RNA polymerase II-dependent transcription > transcription co-activation > SAGA complex > SPT recruitment module

Genes assigned to this bin (1):
- AT1G72390 (nuclear receptor coactivator)
